Brassinosteroid biosynthesis II

Organism: Citrus clementina
Source: Plant Reactome R-CCL-1119456; GO: brassinosteroid biosynthetic process (GO:0016132)

Inferred computationally, by protein orthology, from the curated rice pathway; names of forms and residue numbers follow that pathway's proteins.

Parent pathway: Hormone signaling, transport, and metabolism

Steps (the source gives no order):

Step 1: (22alpha)-hydroxy-campest-4-en-3-one+NADPH->(22alpha)-hydroxy-5alpha-campestan-3-one+NADP+
(22alpha)-hydroxy-campest-4-en-3-one + NADPH + H+ → (22alpha)-hydroxy-5alpha-campestan-3-one + NADP+
Compartment: cytosol
Enzyme or catalyst: 3-oxo-5-alpha-steroid 4-dehydrogenase, 3-oxo-5-alpha-steroid 4-dehydrogenase activity (EC 1.3.99.5)
Where:
  (22alpha)-hydroxy-campest-4-en-3-one = (22S)-22-hydroxycampest-4-en-3-one
  (22alpha)-hydroxy-5alpha-campestan-3-one = (5alpha,22S,24R)-22-hydroxyergostan-3-one
  3-oxo-5-alpha-steroid 4-dehydrogenase = any of LOC18039920, LOC18045413, LOC18035534, Homologues of 3-oxo-5-alpha-steroid 4-dehydrogenase (LOC_OS07G06800.1)
  Homologues of 3-oxo-5-alpha-steroid 4-dehydrogenase (LOC_OS07G06800.1) = any of LOC18051920, LOC18051188

Step 2: campest-4-en-3-one+NADPH->(5alpha)-campestan-3-one+NADP+
campest-4-en-3-one + NADPH + H+ → (5alpha)-campestan-3-one + NADP+
Compartment: cytosol
Enzyme or catalyst: LOC18039920, oxidoreductase activity, acting on the CH-CH group of donors, NAD or NADP as acceptor (EC 1.3.1)

Members (5): LOC18035534, LOC18039920, LOC18045413, LOC18051188, LOC18051920